MapMan bin: Cytoskeleton organisation > microtubular network > microtubule Tubulin heterodimer formation > gamma-Tubulin Ring Complex (gamma-TuRC) > component GCP6
Species: Olea europaea
Database: MapMan bin assignment (PLAZA 5.0)
Identifier: 20.1.2.1.6
Parent bin: Cytoskeleton organisation > microtubular network > microtubule Tubulin heterodimer formation > gamma-Tubulin Ring Complex (gamma-TuRC)

Genes assigned to this bin (1):
- Oeu048810.1
